KDO(2)-lipid A biosynthesis in Oryzicola mucosus

Class: Glycolipid biosynthesis. Proteins placed by automatic annotation (unreviewed entries).

Other members. Genes: acpP (ICI42_14090, A0A8J6PK49), ICI42_17260 (A0A8J6Q4X6)
